Riboflavin biosynthesis in Candidatus Regiella insecticola 5.15

Class: Cofactor biosynthesis. Proteins placed by automatic annotation (unreviewed entries).

Sub-pathway: 2-hydroxy-3-oxobutyl phosphate from D-ribulose 5-phosphate
Step 1 of 1: 3,4-dihydroxy-2-butanone-4-phosphate synthase (EC 4.1.99.12). Genes: Rin_00010190 (G2GZ05)
  D-ribulose 5-phosphate = (2S)-2-hydroxy-3-oxobutyl phosphate + formate + H(+) [RHEA:18457]

Sub-pathway: 5-amino-6-(D-ribitylamino)uracil from GTP
Step 1 of 4: GTP cyclohydrolase II (EC 3.5.4.25). Genes: ribA (Rin_00001160, G2GWI0)
  GTP + 4 H2O = 2,5-diamino-6-hydroxy-4-(5-phosphoribosylamino)-pyrimidine + formate + 2 phosphate + 3 H(+) [RHEA:23704]
Step 2 of 4: diaminohydroxyphosphoribosylaminopyrimidine deaminase (EC 3.5.4.26); 5-amino-6-(5-phosphoribosylamino)uracil reductase (EC 1.1.1.193). Genes: Rin_00001390 (G2GWK3)
  2,5-diamino-6-hydroxy-4-(5-phosphoribosylamino)-pyrimidine + H2O + H(+) = 5-amino-6-(5-phospho-D-ribosylamino)uracil + NH4(+) [RHEA:21868]
  5-amino-6-(5-phospho-D-ribitylamino)uracil + NADP(+) = 5-amino-6-(5-phospho-D-ribosylamino)uracil + NADPH + H(+) [RHEA:17845]

Sub-pathway: riboflavin from 2-hydroxy-3-oxobutyl phosphate and 5-amino-6-(D-ribitylamino)uracil
Step 1 of 2: 6,7-dimethyl-8-ribityllumazine synthase (EC 2.5.1.78). Genes: ribH (Rin_00000630, G2GWD0)
  (2S)-2-hydroxy-3-oxobutyl phosphate + 5-amino-6-(D-ribitylamino)uracil = 6,7-dimethyl-8-(1-D-ribityl)lumazine + phosphate + 2 H2O + H(+) [RHEA:26152]
Step 2 of 2: riboflavin synthase (EC 2.5.1.9). Genes: Rin_00021490 (G2H251)
  2 6,7-dimethyl-8-(1-D-ribityl)lumazine + H(+) = 5-amino-6-(D-ribitylamino)uracil + riboflavin [RHEA:20772]
